Nicotinate and nicotinamide metabolism in unclassified Lachnoclostridium (metagenomic species pangenome msp_0591)
Subsystem of Gut microbiome atlas model msp_0591, a genome-scale metabolic model of unclassified Lachnoclostridium (metagenomic species pangenome msp_0591). It holds 18 reactions.
The model file names no subsystems; reactions are grouped by the subsystem or pathway that their identifiers have in BiGG, VMH, KEGG or MetaCyc, so a group may be only a fragment of its pathway.

1. NAD+ phosphohydrolase, EC 3.6.1.22, 3.6.1.9
   H2O + NAD -> AMP + Nicotinamide ribonucleotide  (cytosol)

2. Nicotinamide-D-ribonucleotide amidohydrolase, EC 3.5.1.42
   H2O + Nicotinamide ribonucleotide -> NH3 + Nicotinate ribonucleotide  (cytosol)

3. Nicotinate D-ribonucleotide:pyrophosphate phosphoribosyltransferase, EC 2.4.2.11
   PPi + Nicotinate ribonucleotide <-> H+ + PRPP + Niacin  (cytosol)

4. Nicotinate D-ribonucleoside:orthophosphate ribosyltransferase, EC 2.4.2.1
   Phosphate + Nicotinate D-ribonucleoside <-> Niacin + Ribose 1-phosphate  (cytosol)

5. N-Ribosylnicotinamide:orthophosphate ribosyltransferase, EC 2.4.2.1
   Phosphate + N-Ribosylnicotinamide <-> Nicotinamide + Ribose 1-phosphate  (cytosol)

6. Nicotinamide amidohydrolase, EC 3.5.1.19
   H2O + Nicotinamide -> NH3 + Niacin  (cytosol)

7. ATP:nicotinamide-nucleotide adenylyltransferase, EC 2.7.7.1, 2.7.7.18
   ATP + Nicotinate ribonucleotide <-> PPi + Deamido-NAD  (cytosol)

8. Deamido-NAD+:L-glutamine amido-ligase (AMP-forming), EC 6.3.5.1
   H2O + ATP + L-Glutamine + Deamido-NAD -> NAD + PPi + AMP + L-Glutamate  (cytosol)

9. Deamino-NAD+ nucleotidohydrolase, EC 3.6.1.9, 3.6.1.22
   H2O + Deamido-NAD -> AMP + Nicotinate ribonucleotide  (cytosol)

10. Nicotinate D-ribonucleotide phosphohydrolase, EC 3.1.3.5
   H2O + Nicotinate ribonucleotide -> Phosphate + H+ + Nicotinate D-ribonucleoside  (cytosol)

11. Nicotinamide ribonucleotide phosphohydrolase, EC 3.1.3.5
   H2O + Nicotinamide ribonucleotide -> Phosphate + H+ + N-Ribosylnicotinamide  (cytosol)

12. N-Ribosylnicotinamide ribohydrolase, EC 3.2.2.1
   H2O + N-Ribosylnicotinamide -> H+ + D-Ribose + Nicotinamide  (cytosol)

13. ATP:NAD+ 2'-phosphotransferase, EC 2.7.1.23
   ATP + NAD -> NADP + ADP  (cytosol)

14. L-aspartate oxidase, EC 1.4.3.16
   O2 + L-Aspartate -> H2O2 + H+ + Iminoaspartate  (cytosol)

15. quinolinate synthase, EC 2.5.1.72
   Glycerone-phosphate + Iminoaspartate -> 2 H2O + Phosphate + H+ + Quinolinate  (cytosol)

16. nicotinate:NADP+ 6-oxidoreductase (hydroxylating), EC 1.17.1.5
   NADPH + H+ + 6-Hydroxynicotinate -> H2O + NADP + Niacin  (cytosol)

17. L-aspartate:NADP+ oxidoreductase (deaminating), EC 1.4.1.21
   NADP + L-Aspartate -> NADPH + 2 H+ + Iminoaspartate  (cytosol)

18. L-aspartate:NAD+ oxidoreductase (deaminating), EC 1.4.1.21
   NAD + L-Aspartate -> NADH + 2 H+ + Iminoaspartate  (cytosol)